753.27 (emmamglass/PATHGENN): Cysteine and methionine metabolism
Organism: Pasteurella canis
27 reactions and 23 genes.
The model file names no subsystems; reactions are grouped by the subsystem or pathway that their identifiers have in BiGG, VMH, KEGG or MetaCyc, so a group may be only a fragment of its pathway.
Gene identifiers with a prefix, such as pmp:Pmu_08750, appear to be sequence matches in KEGG and can belong to other species.

reaction | equation | compartment | EC | gene rule | PMID
rxn01735_c: L-Cystine L-Cysteine-Lyase (Deaminating) | L-Cystine + H2O <-> Thiocysteine + NH3 + Pyruvate | cytosol | 4.4.1.1, 4.4.1.8 | pmp:Pmu_08750 | -
rxn00426_c: L-Serine hydro-lyase (deaminating) | L-Serine <-> Dehydroalanine + H2O | cytosol | 4.3.1.17 | pul:NT08PM_1358 | -
rxn04934_c: (R)-2-hydroxyacid:NAD+ oxidoreductase | (2R)-3-Sulfolactate + NAD <-> NADH + H+ + 3-Sulfopyruvate | cytosol | 1.1.1.272, 1.1.1.337 | pdag:4362423_00924 | -
rxn33740_c: L-Cysteate:2-oxoglutarate aminotransferase | L-Cysteate + 2-Oxoglutarate <-> 3-Sulfopyruvate + L-Glutamate | cytosol | 2.6.1.1 | pmu:PM0621 | -
rxn33295_c: 3-Sulfino-L-Alanine:2-Oxoglutarate Aminotransferase | 3-Sulfinoalanine + 2-Oxoglutarate <-> 3-Sulfinopyruvate + L-Glutamate | cytosol | 2.6.1.1 | pmu:PM0621 | -
rxn34671_c: CGT | Mercaptopyruvate + L-Glutamate <-> 2-Oxoglutarate + L-Cysteine | cytosol | 2.6.1.1, 2.6.1.3 | pmu:PM0621 | -
rxn33352_c: L-Cysteine Hydrogen-Sulfide-Lyase (Deaminating; Pyruvate-Forming) | H2O + L-Cysteine -> H2S + NH3 + Pyruvate + H+ | cytosol | 4.1.99.1, 4.4.1.1, 4.4.1.28 | pmp:Pmu_08750 | -
rxn32343_c: Cysteine Synthase | H2S + O-Acetyl-L-serine -> Acetate + L-Cysteine | cytosol | 2.5.1.47, 2.5.1.65 | pfla:Pflav_073950 or asu:Asuc_2108 | -
rxn33298_c: O-Acetyl-L-Homoserine Succinate-Lyase (Adding Cysteine) | O-Acetyl-L-homoserine + L-Cysteine -> Acetate + H+ + Cystathionine | cytosol | 2.5.1.48 | pdag:4362423_01287 | -
rxn28045_c: O-Succinylhomoserine (Thiol)-Lyase | L-Cysteine + O-Succinyl-L-homoserine -> Succinate + H+ + (2R)-2-azaniumyl-4-{[(2R)-2-azaniumyl-2-carboxylatoethyl]sulfanyl}butanoate | cytosol | 2.5.1.48, 4.2.99.9 | pdag:4362423_01287 | -
rxn30634_c: Beta-cystathionase | (2R)-2-azaniumyl-4-{[(2R)-2-azaniumyl-2-carboxylatoethyl]sulfanyl}butanoate + H2O -> Homocysteine + NH3 + Pyruvate | cytosol | 4.4.1.8 | pmp:Pmu_08750 | -
rxn35345_c: 5-Methyltetrahydrofolate:L-homocysteine S-methyltransferase | Homocysteine + 5-Methyltetrahydrofolate <-> L-Methionine + Tetrahydrofolate | cytosol | 2.1.1.13 | daa:AKL17_2636 or pdag:4362423_00418 | -
rxn28979_c: Methionine Adenosyltransferase | H2O + ATP + L-Methionine -> Phosphate + PPi + S-Adenosyl-L-methionine + H+ | cytosol | 2.5.1.6 | pdag:4362423_01207 | -
rxn35283_c: DNA (cytosine-5-)-methyltransferase | DNA cytosine + S-Adenosyl-L-methionine <-> DNA 5-methylcytosine + S-Adenosyl-homocysteine + H+ | cytosol | 2.1.1.37 | leq:BCB68_09495 or echg:FY206_05140 or nzo:SAMEA4504057_1321 or plh:VT85_23895 | -
rxn00143_c: S-Adenosyl-L-homocysteine homocysteinylribohydrolase | H2O + S-Adenosyl-homocysteine <-> S-Ribosylhomocysteine + Adenine | cytosol | 3.2.2.9 | pdag:4362423_01156 | -
rxn30734_c: 5'-methylthioadenosine nucleosidase | H2O + 5-Methylthioadenosine <-> 5-Methylthio-D-ribose + Adenine | cytosol | 3.2.2.16, 3.2.2.9 | pdag:4362423_01156 | -
rxn14169_c: S-(5-deoxy-D-ribos-5-yl)-L-homocysteine homocysteine-lyase[(4S)-4,5-dihydroxypentan-2,3-dione-forming] | S-Ribosylhomocysteine -> N-(3-Oxododecanoyl)homoserine lactone + Homocysteine | cytosol | 4.4.1.21 | hsm:HSM_1663 | -
rxn35284_c: 5-Methyltetrahydropteroyltriglutamate---Homocysteine S-Methyltransferase | Homocysteine + 5-Methyltetrahydropteroyltri-L-glutamate -> L-Methionine + Tetrahydropteroyltri-L-glutamate | cytosol | 2.1.1.14 | pmu:PM0420 | -
rxn06077_c: L-methionine:oxidized-thioredoxin S-oxidoreductase | H2O + L-Methionine + trdox <-> L-Methionine S-oxide + trdrd | cytosol | 1.8.4.13, 1.8.4.14 | pdag:4362423_00026 | -
rxn30731_c: L-Methionine methanethiol-lyase (deaminating) | H2O + L-Methionine -> MTTL + NH3 + 2-Oxobutyrate | cytosol | 4.4.1.11 | cbi:CLJ_B0032 | -
rxn35281_c: O-Acetyl-L-Homoserine:Hydrogen Sulfide S-(3-Amino-3-Carboxypropyl)Transferase | H2S + O-Acetyl-L-homoserine -> Acetate + Homocysteine | cytosol | 2.5.1.49, 4.2.99.10 | pdag:4362423_00525 | -
rxn33981_c: Homoserine O-Succinyltransferase | Succinyl-CoA + L-Homoserine -> CoA + O-Succinyl-L-homoserine | cytosol | 2.3.1.46 | pmp:Pmu_09520 | -
rxn27994_c: METBALT-RXN | O-Succinyl-L-homoserine + H2O -> NH3 + Succinate + H+ + 2-Oxobutyrate | cytosol | 2.5.1.48, 4.3.1.- | pdag:4362423_01287 | -
rxn01303_c: Acetyl-CoA:L-homoserine O-acetyltransferase | Acetyl-CoA + L-Homoserine -> CoA + O-Acetyl-L-homoserine | cytosol | 2.3.1.31 | pmp:Pmu_09520 | -
rxn27109_c: Serine Acetyltransferase | Acetyl-CoA + L-Serine <-> CoA + O-Acetyl-L-serine | cytosol | 2.3.1.30 | pmu:PM1430 | -
rxn28988_c: Putrescine Aminopropyltransferase | S-Adenosylmethioninamine + Putrescine <-> 5-Methylthioadenosine + Spermidine + H+ | cytosol | 2.5.1.16 | rbt:NOVO_00675 | -
rxn34576_c: S-Adenosylmethioninamine:Spermidine 3-Aminopropyltransferase | Spermine + H+ + 5-Methylthioadenosine <-> Spermidine + S-Adenosylmethioninamine | cytosol | 2.5.1.16, 2.5.1.22 | rbt:NOVO_00675 | -

Genes: pmp:Pmu_08750, leq:BCB68_09495, echg:FY206_05140, nzo:SAMEA4504057_1321, plh:VT85_23895, pmu:PM0621, daa:AKL17_2636, pdag:4362423_00418, pdag:4362423_01287, pfla:Pflav_073950, asu:Asuc_2108, pdag:4362423_01207, pdag:4362423_00525, pul:NT08PM_1358, pdag:4362423_00026, hsm:HSM_1663, pmu:PM0420, cbi:CLJ_B0032, rbt:NOVO_00675, pdag:4362423_01156, pdag:4362423_00924, pmp:Pmu_09520, pmu:PM1430